# Photosynthesis > photophosphorylation > cytochrome b6/f complex > assembly > CCS cytochrome f/c6 maturation system (system II) > assembly factor (CcsA)

Organism: Triticum aestivum
Source: MapMan bin assignment (PLAZA 5.0)

Genes assigned to this bin (5):
- TraesCS3D03G0385700
- TraesCS3D03G0385500
- TraesCS3B03G0454100
- TraesCS5A03G0670700
- TraesCS4A03G0394100

Identifier: 1.1.2.9.2.1
Parent bin: Photosynthesis > photophosphorylation > cytochrome b6/f complex > assembly > CCS cytochrome f/c6 maturation system (system II)
